# Cytoskeleton organisation > plastid movement > actin filament reorganisation factor (JAC1)

Organism: Cardamine hirsuta
Source: MapMan bin assignment (PLAZA 5.0)

Genes assigned to this bin (1):
- CARHR068420

Identifier: 20.5.6
Parent bin: Cytoskeleton organisation > plastid movement
